Pathway: Naphthalene degradation - Bordetella sp. H567
KEGG pathway boh00626
Organism: Bordetella sp. H567 (Prokaryotes > Bacteria > Betaproteobacteria > Bordetella)
Derived from the reference map by orthology, which does not show that the pathway is active here.
Class: Metabolism > Xenobiotics biodegradation and metabolism

Reactions
1-Hydroxymethylnaphthalene => 1-Naphthaldehyde. 1-Hydroxymethylnaphthalene + NAD+ <=> 1-Naphthaldehyde + NADH + H+ (R06917, EC 1.1.1.1). Catalysed by S-(hydroxymethyl)glutathione dehydrogenase / alcohol dehydrogenase: AKI39_00485; alcohol dehydrogenase, propanol-preferring: AKI39_13100, AKI39_18560.
(2-Naphthyl)methanol => 2-Naphthaldehyde. (2-Naphthyl)methanol + NAD+ <=> 2-Naphthaldehyde + NADH + H+ (R06927, EC 1.1.1.1). Catalysed by S-(hydroxymethyl)glutathione dehydrogenase / alcohol dehydrogenase: AKI39_00485; alcohol dehydrogenase, propanol-preferring: AKI39_13100, AKI39_18560.
